Organism: Kribbella flavida DSM 17836. Proteins placed by automatic annotation (unreviewed entries).

Member: trehalose-phosphatase (EC 3.1.3.12). Genes: Kfla_1220 (D2Q409)
  alpha,alpha-trehalose 6-phosphate + H2O = alpha,alpha-trehalose + phosphate [RHEA:23420]
Other members. Genes: Kfla_0738 (D2PYL2)

Pathway: trehalose biosynthesis (glycan biosynthesis) in Kribbella flavida DSM 17836.
